Organism: Qipengyuania flava 21-3, genome GCF_008932225.1 (Alphaproteobacteria); 2 of 2 orthologous groups of one pathway present.

- AdhE, Succinate-semialdehyde dehydrogenase (COG1012; EC 1.2.1.16): D0Y83_RS01490 (WP_151884809.1, 464 aa), D0Y83_RS05340 (WP_151885219.1, 472 aa), D0Y83_RS05990 (WP_151885303.1, 498 aa), D0Y83_RS08095 (WP_151885540.1, 470 aa), D0Y83_RS08895 (WP_010412709.1, 468 aa), D0Y83_RS09305 (WP_151885654.1, 459 aa), D0Y83_RS11440 (WP_151885936.1, 476 aa), D0Y83_RS13555 (WP_151886164.1, 477 aa), D0Y83_RS15305 (WP_067467936.1, 473 aa)
  (1) succinate semialdehyde + NADP(+) + H2O = succinate + NADPH + 2 H(+). (2) succinate semialdehyde + NAD(+) + H2O = succinate + NADH + 2 H(+)
- PutA, Proline dehydrogenase (COG0506; EC 1.5.5.2): D0Y83_RS04565 (WP_151885110.1, 1045 aa)
  L-proline + a quinone = (S)-1-pyrroline-5-carboxylate + a quinol + H(+)

Pathway or system: Proline degradation.
